Organism: Branchiostoma belcheri. Proteins placed by automatic annotation (unreviewed entries).

Sub-pathway: (R)-noradrenaline from dopamine
Step 1 of 1: dopamine beta-monooxygenase (EC 1.14.17.1). Genes: LOC109482305 (A0A6P4ZUI7)
  dopamine + 2 L-ascorbate + O2 = (R)-noradrenaline + 2 monodehydro-L-ascorbate radical + H2O [RHEA:19117]

Pathway: (R)-noradrenaline biosynthesis (catecholamine biosynthesis) in Branchiostoma belcheri.
